Path2Models BMID000000141402: Pyrimidine metabolism
Organism: Burkholderia sp. (strain 383)
70 reactions and 89 genes.
The model assigns no subsystems; reactions are grouped by the KEGG pathway of their KEGG reaction, so a group may be only a fragment of its pathway. Arrows are two-way because the pipeline did not curate directions.

1. ATP:UMP phosphotransferase (MNXR56029_i), EC 2.7.4.14, 2.7.4.22, 2.7.4.25, 2.7.4.4
   UDP + ADP <-> ATP + UMP(2-)  (intracellular)
   Genes: Bcep18194_A5327 or Bcep18194_A4159 or MetaCyc_GHLS_2194_MONOMER or MetaCyc_GHLS_1008_MONOMER

2. UMP:diphosphate phospho-alpha-D-ribosyltransferase (MNXR56037_i), EC 2.4.2.9
   uracil + 5-phosphoribosyl diphosphate <-> diphosphate(3-) + UMP(2-)  (intracellular)
   Genes: Bcep18194_A3964 or Bcep18194_A5620 or MetaCyc_GHLS_806_MONOMER or MetaCyc_GHLS_2504_MONOMER

3. Orotidine-5'-phosphate:diphosphate phospho-alpha-D-ribosyl-transferase (MNXR55810_i), EC 2.4.2.10
   orotate + 5-phosphoribosyl diphosphate <-> diphosphate(3-) + orotidine 5'-phosphate(3-)  (intracellular)
   Genes: Bcep18194_A3416 or MetaCyc_GHLS_241_MONOMER

4. orotidine-5'-phosphate carboxy-lyase (UMP-forming) (MNXR3967_i), EC 4.1.1.23
   H(+) + orotidine 5'-phosphate(3-) <-> CO(2) + UMP(2-)  (intracellular)
   Genes: Bcep18194_A3708 or MetaCyc_GHLS_549_MONOMER

5. N-Carbamoyl-beta-alanine amidohydrolase (MNXR5290_i), EC 3.5.1.6
   2 H(+) + H2O + N-carbamoyl-beta-alaninate <-> CO(2) + beta-alanine zwitterion + NH4(+)  (intracellular)
   Genes: MetaCyc_GHLS_1621_MONOMER

6. CTP aminohydrolase (MNXR1476_i), EC 3.5.4.13
   H(+) + H2O + CTP(3-) <-> UTP (3-) + NH4(+)  (intracellular)
   Genes: Bcep18194_A5764

7. UTP:ammonia ligase (ADP-forming) (MNXR1317_i), EC 6.3.4.2
   2 H(+) + CTP(3-) + ADP + phosphate <-> UTP (3-) + NH4(+) + ATP  (intracellular)
   Genes: Bcep18194_A5415

8. Cytidine aminohydrolase (MNXR1374_i), EC 3.5.4.5
   H(+) + H2O + cytidine <-> NH4(+) + uridine  (intracellular)
   Genes: Bcep18194_C6661 or MetaCyc_GHLS_6745_MONOMER

9. Cytosine aminohydrolase (MNXR1306_i), EC 3.5.4.1
   H(+) + H2O + cytosine <-> NH4(+) + uracil  (intracellular)
   Genes: Bcep18194_B0067 or Bcep18194_B0068 or Bcep18194_B0800 or MetaCyc_GHLS_3480_MONOMER or MetaCyc_GHLS_3481_MONOMER

10. dCTP aminohydrolase (MNXR1475_i), EC 3.5.4.13, 3.5.4.14
   H(+) + H2O + dCTP(3-) <-> NH4(+) + dUTP(3-)  (intracellular)
   Genes: Bcep18194_A5764 or MetaCyc_GHLS_2650_MONOMER

11. dUTP nucleotidohydrolase (MNXR1816_i), EC 3.6.1.19, 3.6.1.23
   H2O + dUTP(3-) <-> H(+) + diphosphate(3-) + dUMP  (intracellular)
   Genes: Bcep18194_A5847 or Bcep18194_A4104 or MetaCyc_GHLS_2734_MONOMER

12. ATP:dUMP phosphotransferase (MNXR56041_i), EC 2.7.4.14, 2.7.4.22, 2.7.4.25, 2.7.4.4, 2.7.4.9, 2.7.4.-
   dUDP + ADP <-> dUMP + ATP  (intracellular)
   Genes: Bcep18194_A5193

13. 5,10-Methylenetetrahydrofolate:dUMP C-methyltransferase (MNXR5095_i), EC 2.1.1.45
   (6R)-5,10-methylenetetrahydrofolate + dUMP <-> dTMP + dihydrofolate(2-)  (intracellular)
   Genes: Bcep18194_A4199 or MetaCyc_GHLS_1048_MONOMER

14. ATP:dTMP phosphotransferase (MNXR55303_i), EC 2.7.4.12, 2.7.4.9
   dTDP + ADP <-> dTMP + ATP  (intracellular)
   Genes: Bcep18194_A5193 or MetaCyc_GHLS_2057_MONOMER

15. Thymidylate 5'-phosphohydrolase (MNXR3878_i), EC 3.1.3.35, 3.1.3.5
   H2O + dTMP <-> thymidine + phosphate  (intracellular)
   Genes: Bcep18194_A5124 or Bcep18194_B2902

16. thymidine:phosphate deoxy-alpha-D-ribosyltransferase (MNXR5093_i), EC 2.4.2.2, 2.4.2.4
   thymidine + phosphate <-> thymine + 2-deoxy-alpha-D-ribose 1-phosphate(2-)  (intracellular)
   Genes: Bcep18194_C6660 or MetaCyc_GHLS_6744_MONOMER

17. deoxyuridine:orthophosphate 2-deoxy-D-ribosyltransferase (MNXR1813_i), EC 2.4.2.1, 2.4.2.2, 2.4.2.23, 2.4.2.4
   2'-deoxyuridine + phosphate <-> uracil + 2-deoxy-alpha-D-ribose 1-phosphate(2-)  (intracellular)
   Genes: Bcep18194_C6660

18. uracil,FMNH2:oxygen oxidoreductase (uracil hydroxylating, ring-opening) (MNXR61268_i), EC 1.14.99.46
   H(+) + (Z)-3-ureidoacrylate peracid + flavin mononucleotide <-> uracil + FMNH2 + dioxygen  (intracellular)
   Genes: Bcep18194_B1180

19. Uridine:phosphate alpha-D-ribosyltransferase (MNXR4548_i), EC 2.4.2.2, 2.4.2.3
   uridine + phosphate <-> uracil + alpha-D-ribose 1-phosphate(2-)  (intracellular)

20. 5,6-Dihydrouracil:NAD+ oxidoreductase (MNXR5810_i), EC 1.3.1.1
   H(+) + NADH(2-) + uracil <-> 5,6-dihydrouracil + NAD(+)  (intracellular)
   Genes: MetaCyc_GHLS_6740_MONOMER

21. 5,6-Dihydrouracil amidohydrolase (MNXR1580_i), EC 3.5.2.2
   H2O + 5,6-dihydrouracil <-> H(+) + N-carbamoyl-beta-alaninate  (intracellular)
   Genes: Bcep18194_C6658 or MetaCyc_GHLS_6742_MONOMER

22. 5,6-Dihydrouracil:NADP+ oxidoreductase (MNXR1810_i), EC 1.3.1.1, 1.3.1.2
   H(+) + uracil + NADPH <-> NADP(+) + 5,6-dihydrouracil  (intracellular)
   Genes: MetaCyc_GHLS_6740_MONOMER

23. NADPH:oxidized-thioredoxin oxidoreductase (MNXR5117_i), EC 1.6.4.5, 1.8.1.9
   H(+) + thioredoxin disulfide + NADPH <-> thioredoxin + NADP(+)  (intracellular)
   Genes: Bcep18194_A4077 or Bcep18194_A4965 or MetaCyc_GHLS_5373_MONOMER or MetaCyc_GHLS_919_MONOMER or MetaCyc_GHLS_1828_MONOMER

24. 3-hydroxypropionate:NADP+ oxidoreductase (MNXR8993_i), EC 1.1.1.-, 1.1.1.298
   H(+) + 3-oxopropanoate + NADPH <-> NADP(+) + 3-hydroxypropanoate  (intracellular)
   Genes: Bcep18194_A3894 or Bcep18194_B1060

25. 5,6-Dihydrothymine:NADP+ oxidoreductase (MNXR1811_i), EC 1.3.1.2
   H(+) + thymine + NADPH <-> NADP(+) + 5,6-dihydrothymine  (intracellular)
   Genes: MetaCyc_GHLS_6740_MONOMER

26. 5,6-Dihydrothymine amidohydrolase (MNXR55230_i), EC 3.5.2.2
   H2O + 5,6-dihydrothymine <-> H(+) + 3-ureido-isobutyrate  (intracellular)
   Genes: Bcep18194_C6658 or MetaCyc_GHLS_6742_MONOMER

27. 5,6-Dihydrothymine:NAD+ oxidoreductase (MNXR9422_i), EC 1.3.1.1
   H(+) + NADH(2-) + thymine <-> 5,6-dihydrothymine + NAD(+)  (intracellular)
   Genes: MetaCyc_GHLS_6740_MONOMER

28. (S)-dihydroorotate:NAD+ oxidoreductase (MNXR5700_i), EC 1.3.1.14, 1.3.3.2, 1.3.99.11
   H(+) + NADH(2-) + orotate <-> (S)-dihydroorotate + NAD(+)  (intracellular)
   Genes: Bcep18194_A4696 or MetaCyc_GHLS_1558_MONOMER

29. (S)-dihydroorotate amidohydrolase (MNXR1576_i), EC 3.5.2.3
   H2O + (S)-dihydroorotate <-> H(+) + N-carbamoyl-L-aspartate(2-)  (intracellular)
   Genes: Bcep18194_A3762 or Bcep18194_A3966 or Bcep18194_B0320 or MetaCyc_GHLS_3733_MONOMER or MetaCyc_GHLS_603_MONOMER or MetaCyc_GHLS_808_MONOMER or MetaCyc_GHLS_7670_MONOMER

30. carbamoyl-phosphate:L-aspartate carbamoyltransferase (MNXR856_i), EC 2.1.3.2
   H(+) + N-carbamoyl-L-aspartate(2-) + phosphate <-> carbamoyl phosphate(2-) + L-aspartate(1-)  (intracellular)
   Genes: Bcep18194_A3965 or Bcep18194_B0897 or MetaCyc_GHLS_4316_MONOMER or MetaCyc_GHLS_807_MONOMER

31. hydrogen-carbonate:L-glutamine amido-ligase (ADP-forming, carbamate-phosphorylating) (MNXR33037_i), EC 6.3.5.5
   H2O + 2 ATP + L-glutamine zwitterion + bicarbonate <-> 2 H(+) + carbamoyl phosphate(2-) + 2 ADP + L-glutamate + phosphate  (intracellular)
   Genes: Bcep18194_A4432 or Bcep18194_A4434 or MetaCyc_GHLS_1287_MONOMER or MetaCyc_GHLS_1289_MONOMER

32. UTP:L-glutamine amido-ligase (ADP-forming) (MNXR32700_i), EC 6.3.4.2
   2 H(+) + CTP(3-) + ADP + L-glutamate + phosphate <-> UTP (3-) + H2O + ATP + L-glutamine zwitterion  (intracellular)
   Genes: Bcep18194_A5415 or MetaCyc_GHLS_2290_MONOMER

33. UTP:RNA uridylyltransferase (MNXR59158_i), EC 2.7.7.48, 2.7.7.52, 2.7.7.6
   diphosphate(3-) + A 3'-phosphopolynucleotide <-> UTP (3-) + A 3'-phosphopolynucleotide  (intracellular)
   Genes: Bcep18194_A3439 or Bcep18194_A3440 or Bcep18194_A3473 or Bcep18194_A4108

34. polyribonucleotide:phosphate uridylyltransferase (MNXR59153_i), EC 2.7.7.8
   UDP + A 3'-phosphopolynucleotide <-> A 3'-phosphopolynucleotide + phosphate  (intracellular)
   Genes: Bcep18194_A5581

35. CTP:RNA cytidylyltransferase (DNA-directed) (MNXR59157_i), EC 2.7.7.48, 2.7.7.6
   A 3'-phosphopolynucleotide + CTP(3-) <-> diphosphate(3-) + A 3'-phosphopolynucleotide  (intracellular)
   Genes: Bcep18194_A3439 or Bcep18194_A3440 or Bcep18194_A3473 or Bcep18194_A4108

36. polyribonucleotide:phosphate cytidylyltransferase (MNXR59155_i), EC 2.7.7.8
   CDP + A 3'-phosphopolynucleotide <-> A 3'-phosphopolynucleotide + phosphate  (intracellular)
   Genes: Bcep18194_A5581

37. Deoxycytidine triphosphate:DNA deoxynucleotidyltransferase (DNA-directed) (MNXR14584_i), EC 2.7.7.7
   diphosphate(3-) + DNA <-> dCTP(3-) + DNA  (intracellular)
   Genes: Bcep18194_A3183 or Bcep18194_A3742 or Bcep18194_A4114 or Bcep18194_A4426 or Bcep18194_A5128 or Bcep18194_A5192 or Bcep18194_A5296 or Bcep18194_A5655 or Bcep18194_A5796 or Bcep18194_B2218

38. ATP:dCDP phosphotransferase (MNXR55764_i), EC 2.7.4.6
   H(+) + ATP + dCDP <-> dCTP(3-) + ADP  (intracellular)
   Genes: Bcep18194_A5116 or MetaCyc_GHLS_1979_MONOMER

39. deoxythymidine triphosphate:DNA deoxynucleotidyltransferase (DNA-directed) (MNXR14585_i), EC 2.7.7.7
   diphosphate(3-) + DNA <-> dTTP(3-) + DNA  (intracellular)
   Genes: Bcep18194_A3183 or Bcep18194_A3742 or Bcep18194_A4114 or Bcep18194_A4426 or Bcep18194_A5128 or Bcep18194_A5192 or Bcep18194_A5296 or Bcep18194_A5655 or Bcep18194_A5796 or Bcep18194_B2218

40. ATP:dTDP phosphotransferase (MNXR55761_i), EC 2.7.4.6
   H(+) + dTDP + ATP <-> dTTP(3-) + ADP  (intracellular)
   Genes: Bcep18194_A5116 or MetaCyc_GHLS_1979_MONOMER

41. Uridine triphosphate pyrophosphohydrolase (MNXR3903_i), EC 3.1.3.31, 3.1.4.1, 3.6.1.19, 3.6.1.23, 3.6.1.8, 3.6.1.9
   H(+) + diphosphate(3-) + UMP(2-) <-> UTP (3-) + H2O  (intracellular)
   Genes: Bcep18194_A4104

42. ATP:UDP phosphotransferase (MNXR55759_i), EC 2.7.4.6
   H(+) + UDP + ATP <-> UTP (3-) + ADP  (intracellular)
   Genes: Bcep18194_A5116 or MetaCyc_GHLS_1979_MONOMER

43. UTP phosphohydrolase (MNXR55756_i), EC 3.1.3.31, 3.1.3.8, 3.6.1.15, 3.6.1.28, 3.6.1.3, 3.6.1.39, 3.6.1.5, 3.6.1.6, 3.6.1.9, 3.6.3.44, 3.6.4.1, 3.6.4.12, 3.6.4.13, 3.6.4.2, 3.6.4.8, 3.6.4.9
   H(+) + H(+) + UDP + phosphate <-> UTP (3-) + H2O  (intracellular)

44. (S)-dihydroorotate:fumarate oxidoreductase (MNXR9364_i), EC 1.3.98.1
   orotate + succinate(2-) <-> (S)-dihydroorotate + fumarate(2-)  (intracellular)
   Genes: Bcep18194_A4696 or MetaCyc_GHLS_1558_MONOMER

45. (S)-dihydroorotate:quinone oxidoreductase (MNXR59294_i), EC 1.3.5.2
   orotate + a quinol <-> a quinone + (S)-dihydroorotate  (intracellular)
   Genes: Bcep18194_A4696

46. R09981 (MNXR19158_i)
   H2O + (Z)-3-ureidoacrylate + NAD(+) <-> NADH(2-) + (Z)-3-ureidoacrylate peracid  (intracellular)

47. (Z)-3-ureidoacrylate-peracid amidohydrolase (MNXR19130_i), EC 3.5.1.-, 3.5.1.110
   H2O + (Z)-3-ureidoacrylate peracid <-> H(+) + (Z)-3-aminoperacrylic acid + carbamate  (intracellular)

48. 2'-Deoxyuridine 5'-diphosphate:oxidized-thioredoxin 2'-oxidoreductase (MNXR55892_i), EC 1.17.4.1
   thioredoxin + UDP <-> thioredoxin disulfide + H2O + dUDP  (intracellular)
   Genes: Bcep18194_A3679 or Bcep18194_A3680 or MetaCyc_GHLS_520_MONOMER or MetaCyc_GHLS_521_MONOMER

49. ATP:dUDP phosphotransferase (MNXR55763_i), EC 2.7.4.6
   H(+) + ATP + dUDP <-> dUTP(3-) + ADP  (intracellular)
   Genes: Bcep18194_A5116

50. 2'-Deoxycytidine diphosphate:oxidized-thioredoxin 2'-oxidoreductase (MNXR55890_i), EC 1.17.4.1
   thioredoxin + CDP <-> thioredoxin disulfide + H2O + dCDP  (intracellular)
   Genes: Bcep18194_A3679 or Bcep18194_A3680

51. ATP:dCMP phosphotransferase (MNXR55188_i), EC 2.7.4.14, 2.7.4.25, 2.7.4.-
   dCDP + ADP <-> dCMP(2-) + ATP  (intracellular)
   Genes: Bcep18194_A4159 or MetaCyc_GHLS_1008_MONOMER

52. 2'-Deoxycytidine 5'-monophosphate phosphohydrolase (MNXR3876_i), EC 3.1.3.-, 3.1.3.5
   H2O + dCMP(2-) <-> 2'-deoxycytidine + phosphate  (intracellular)
   Genes: Bcep18194_A5124 or Bcep18194_B2902

53. Deoxycytidine aminohydrolase (MNXR1478_i), EC 3.5.4.14, 3.5.4.5
   H(+) + H2O + 2'-deoxycytidine <-> NH4(+) + 2'-deoxyuridine  (intracellular)
   Genes: Bcep18194_C6661

54. 5-Methylcytosine aminohydrolase (MNXR9867_i), EC 3.5.4.1
   H(+) + H2O + 5-methylcytosine <-> NH4(+) + thymine  (intracellular)
   Genes: Bcep18194_B0067 or Bcep18194_B0068 or Bcep18194_B0800

55. R09983 (MNXR19160_i), EC 3.5.1.-
   H(+) + H2O + (Z)-3-aminoacrylate <-> NH4(+) + 3-oxopropanoate  (intracellular)

56. dCDP nucleotidohydrolase (MNXR55753_i), EC 3.6.1.12, 3.6.1.15, 3.6.1.19, 3.6.1.6, 3.6.1.9
   H2O + dCDP <-> H(+) + dCMP(2-) + phosphate  (intracellular)
   Genes: Bcep18194_A4159

57. uracil hydro-lyase (adding D-ribose 5-phosphate;pseudouridine-5'-phosphate-forming) (MNXR56054_i), EC 3.2.-.-, 4.2.1.70
   H2O + pseudouridine 5'-phosphate(2-) <-> uracil + D-ribose 5-phosphate  (intracellular)
   Genes: MetaCyc_GHLS_1075_MONOMER or MetaCyc_GHLS_1502_MONOMER or MetaCyc_GHLS_2199_MONOMER or MetaCyc_GHLS_2744_MONOMER

58. ATP:thymidine 5'-phosphotransferase (MNXR5091_i), EC 2.7.1.21
   H(+) + dTMP + ADP <-> ATP + thymidine  (intracellular)

59. Uridine 5'-monophosphate phosphohydrolase (MNXR3875_i), EC 3.1.3.1, 3.1.3.2, 3.1.3.25, 3.1.3.31, 3.1.3.5, 3.1.4.16
   H2O + UMP(2-) <-> uridine + phosphate  (intracellular)
   Genes: Bcep18194_A5124 or Bcep18194_B2902

60. GTP:uridine 5'-phosphotransferase (MNXR56043_i), EC 2.7.1.48
   H(+) + uridine + GTP <-> H(+) + GDP(2-) + UMP(2-)  (intracellular)

61. GTP:cytidine 5'-phosphotransferase (MNXR55181_i), EC 2.7.1.-, 2.7.1.48
   H(+) + cytidine + GTP <-> H(+) + GDP(2-) + CMP  (intracellular)

62. ATP:uridine 5'-phosphotransferase (MNXR5306_i), EC 2.7.1.48
   H(+) + ADP + UMP(2-) <-> uridine + ATP  (intracellular)

63. Cytidine-5'-monophosphate phosphohydrolase (MNXR3877_i), EC 3.1.3.1, 3.1.3.2, 3.1.3.5
   H2O + CMP <-> cytidine + phosphate  (intracellular)
   Genes: Bcep18194_A5124 or Bcep18194_B2902

64. ATP:cytidine 5'-phosphotransferase (MNXR1376_i), EC 2.7.1.-, 2.7.1.48, 2.7.1.76
   H(+) + CMP + ADP <-> ATP + cytidine  (intracellular)

65. 2',3'-Cyclic UMP 3'-nucleotidohydrolase (MNXR34_i), EC 3.1.4.16
   H2O + 2',3'-cyclic UMP <-> H(+) + 3'-UMP  (intracellular)
   Genes: Bcep18194_A6244

66. 2',3'-Cyclic CMP 3'-nucleotidohydrolase (MNXR35_i), EC 3.1.4.16
   H2O + 2',3'-cyclic CMP <-> H(+) + 3'-CMP  (intracellular)
   Genes: Bcep18194_A6244

67. ATP:pseudouridine 5'-phosphotransferase (MNXR8046_i), EC 2.7.1.83
   H(+) + pseudouridine 5'-phosphate(2-) + ADP <-> ATP + pseudouridine  (intracellular)

68. ATP:CDP phosphotransferase (MNXR55760_i), EC 2.7.4.3, 2.7.4.6
   H(+) + CDP + ATP <-> CTP(3-) + ADP  (intracellular)
   Genes: Bcep18194_A5116 or MetaCyc_GHLS_1979_MONOMER

69. CTP phosphohydrolase (MNXR55788_i), EC 3.1.3.2, 3.1.3.8, 3.1.4.16, 3.1.4.37, 3.6.1.15, 3.6.1.28, 3.6.1.3, 3.6.1.5, 3.6.1.6, 3.6.1.9, 3.6.3.44, 3.6.4.1, 3.6.4.12, 3.6.4.13, 3.6.4.2, 3.6.4.8, 3.6.4.9
   H2O + CTP(3-) <-> H(+) + CDP + phosphate  (intracellular)

70. ATP:CMP phosphotransferase (MNXR55182_i), EC 2.7.4.14, 2.7.4.25, 2.7.4.3
   CDP + ADP <-> ATP + CMP  (intracellular)
   Genes: Bcep18194_A4159 or MetaCyc_GHLS_1008_MONOMER